Menaquinone biosynthesis in Candidatus Pseudothioglobus singularis PS1

Genome GCF_001281385.1 (Gammaproteobacteria); 4 of 12 orthologous groups present.

- MenH, 2-succinyl-6-hydroxy-2,4-cyclohexadiene-1-carboxylate synthase (COG0596; EC 4.2.99.20): W908_RS00125 (WP_053819457.1, 263 aa), W908_RS00230 (WP_053819474.1, 275 aa), W908_RS00425 (WP_053819496.1, 229 aa), W908_RS00880 (WP_053819571.1, 242 aa), W908_RS04440 (WP_053820093.1, 249 aa), W908_RS06630 (WP_053820452.1, 232 aa)
  5-enolpyruvoyl-6-hydroxy-2-succinyl-cyclohex-3-ene-1-carboxylate = (1R,6R)-6-hydroxy-2-succinyl-cyclohexa-2,4-diene-1-carboxylate + pyruvate
- MenE/FadK, O-succinylbenzoic acid-CoA ligase (COG0318; EC 6.2.1.26): W908_RS00115 (WP_053819455.1, 537 aa), W908_RS01545 (WP_053819660.1, 548 aa), W908_RS04705 (WP_053820140.1, 969 aa), W908_RS05515 (WP_053820277.1, 511 aa), W908_RS06270 (WP_053820394.1, 547 aa), W908_RS08465 (WP_053820732.1, 547 aa)
  2-succinylbenzoate + ATP + CoA = 2-succinylbenzoyl-CoA + AMP + diphosphate
- FadM, 1,4-dihydroxy-2-naphthoyl-CoA hydrolase (COG0824; EC 3.1.2.28): W908_RS00370 (WP_053819487.1, 490 aa), W908_RS01585 (WP_053819666.1, 175 aa), W908_RS02710 (WP_053819823.1, 134 aa), W908_RS04575 (WP_053820115.1, 152 aa)
  1,4-dihydroxy-2-naphthoyl-CoA + H2O = 1,4-dihydroxy-2-naphthoate + CoA + H(+)
- Add, 6-amino-6-deoxyfutalosine deaminase (COG1816; EC 3.5.4.40): W908_RS05210 (WP_053820224.1, 337 aa), W908_RS05340 (WP_053820246.1, 330 aa)
  6-amino-6-deoxyfutalosine + H2O + H(+) = futalosine + NH4(+)
Not found in this genome: MenF (COG1169), MenD (COG1165), MenC (COG1441), MenB (COG0447), MenA (COG1575), MqnA (COG1427), MtnN (COG0775), MqnD (COG2107)
